# Secondary metabolism > phenolics > flavonoid biosynthesis > anthocyanidins > anthocyanidin reductase

Organism: Carica papaya
Source: MapMan bin assignment (PLAZA 5.0)

Genes assigned to this bin (1):
- Cpa.g.sc81.4

Identifier: 9.2.2.10.3
Parent bin: Secondary metabolism > phenolics > flavonoid biosynthesis > anthocyanidins
